A KEGG organism pathway
Organism: Methanobrevibacter olleyae (Prokaryotes > Archaea > Methanobacteriota > Methanobrevibacter)
Derived from the reference map by orthology, which does not show that the pathway is active here.

Reactions:
- 2-Hydroxymuconate <=> gamma-Oxalocrotonate (R03966, EC 5.3.2.6). Catalysed by 4-oxalocrotonate tautomerase: YLM1_0589.
- Acetoacetyl-CoA => Acetyl-CoA. 2 Acetyl-CoA <=> CoA + Acetoacetyl-CoA (R00238, EC 2.3.1.9). Catalysed by acetyl-CoA C-acetyltransferase: YLM1_1129.

Name of this pathway: Benzoate degradation - Methanobrevibacter olleyae
KEGG pathway mol00362
Class: Metabolism > Xenobiotics biodegradation and metabolism
